Lipoprotein biosynthesis (N-acyl transfer) in Caldovatus sediminis

Class: Protein modification. Proteins placed by automatic annotation (unreviewed entries).

Member: apolipoprotein N-acyltransferase (EC 2.3.1.269). Genes: lnt (GCM10010964_37540, A0A8J2ZEW7)
  N-terminal S-1,2-diacyl-sn-glyceryl-L-cysteinyl-[lipoprotein] + a glycerophospholipid = N-acyl-S-1,2-diacyl-sn-glyceryl-L-cysteinyl-[lipoprotein] + a 2-acyl-sn-glycero-3-phospholipid + H(+) [RHEA:48228]
